One subsystem of AGORA2 Catenibacterium mitsuokai ERR2221198, a genome-scale metabolic model of Catenibacterium mitsuokai ERR2221198, version 2.01: 10 reactions and 13 genes.

1. 3-deoxy-D-arabino-heptulosonate 7-phosphate synthetase, EC 4.1.2.15
   D-Erythrose 4-phosphate + H2O + Phosphoenolpyruvate -> 2-Dehydro-3-deoxy-D-arabino-heptonate 7-phosphate + phosphate  (cytosol)
   Genes: unknown genes and (ERR2221198.contigs.RAST.CDS.1902 or ERR2221198.contigs.RAST.CDS.2137 or ERR2221198.contigs.RAST.CDS.1837 or ERR2221198.contigs.RAST.CDS.2198)

2. 3-dehydroquinate synthase, EC 4.2.3.4
   2-Dehydro-3-deoxy-D-arabino-heptonate 7-phosphate -> 3-Dehydroquinate + phosphate  (cytosol)
   Genes: ERR2221198.contigs.RAST.CDS.2138

3. 3-dehydroquinate dehydratase, irreversible, EC 4.2.1.10
   3-Dehydroquinate -> 3-Dehydroshikimate + H2O  (cytosol)
   Genes: ERR2221198.contigs.RAST.CDS.469

4. shikimate dehydrogenase, EC 1.1.1.25
   3-Dehydroshikimate + H+ + NADPH <-> NADP+ + Shikimate  (cytosol)
   Genes: ERR2221198.contigs.RAST.CDS.1312

5. shikimate kinase, EC 2.7.1.71
   ATP + Shikimate -> ADP + H+ + Shikimate 5-phosphate  (cytosol)
   Genes: ERR2221198.contigs.RAST.CDS.2142

6. 3-phosphoshikimate 1-carboxyvinyltransferase, EC 2.5.1.19
   Phosphoenolpyruvate + Shikimate 5-phosphate <-> 5-O-(1-Carboxyvinyl)-3-phosphoshikimate + phosphate  (cytosol)
   Genes: ERR2221198.contigs.RAST.CDS.2139

7. chorismate synthase, EC 4.2.3.5
   5-O-(1-Carboxyvinyl)-3-phosphoshikimate -> chorismate + phosphate  (cytosol)
   Genes: ERR2221198.contigs.RAST.CDS.2140

8. L-arogenate:2-oxoglutarate aminotransferase, EC 2.6.1.57
   L-Arogenate + Oxaloacetate <-> L-aspartate + Prephenate  (cytosol)
   Genes: ERR2221198.contigs.RAST.CDS.1846

9. prephenate dehydratase, EC 4.2.1.51
   H+ + Prephenate -> CO2 + H2O + keto-phenylpyruvate  (cytosol)
   Genes: ERR2221198.contigs.RAST.CDS.2141

10. Phenylalanine Transaminase, EC 2.6.1.1, 2.6.1.42, 2.6.1.5, 2.6.1.57, 2.6.1.58, 2.6.1.9
   2-Oxoglutarate + L-phenylalanine <-> L-glutamate + keto-phenylpyruvate  (cytosol)
   Genes: ERR2221198.contigs.RAST.CDS.1846 or (ERR2221198.contigs.RAST.CDS.483 and unknown gene)

Subsystem: Phenylalanine metabolism